Organism: Brachypodium distachyon
Source: BrachyCyc Gramene table (computationally predicted pathway/genome database)
The source copy stores no step order; order and directions below are inferred from shared metabolites.

Steps:
1. D-erythro-7,8-dihydroneopterin => glycolaldehyde + 6-(hydroxymethyl)-7,8-dihydropterin (EC 4.1.2.25)
   enzyme: unnamed (annotated "folic acid and derivative metabolic process"), encoded by BRADI3G42650, BRADI4G37970
2. 6-(hydroxymethyl)-7,8-dihydropterin + ATP => H+ + (7,8-dihydropterin-6-yl)methyl diphosphate + AMP (EC 2.7.6.3)
   enzyme: unnamed (annotated "cellular metabolic process"), encoded by BRADI1G15020, BRADI1G21050
3. chorismate + L-glutamine => 4-amino-4-deoxychorismate + L-glutamate (EC 2.6.1.85)
   enzyme: oxo-acid-lyase activity, encoded by BRADI1G34070
4. 4-amino-4-deoxychorismate => H+ + 4-aminobenzoate + pyruvate (EC 4.1.3.38)
   enzyme: unnamed (annotated "metabolic process"), encoded by BRADI3G10127
5. (7,8-dihydropterin-6-yl)methyl diphosphate + 4-aminobenzoate => 7,8-dihydropteroate + diphosphate (EC 2.5.1.15)
   enzyme: unnamed (annotated "cellular metabolic process"), encoded by BRADI1G15020, BRADI1G21050
   follows step 2
6. L-glutamate + 7,8-dihydropteroate + ATP => H+ + 7,8-dihydrofolate monoglutamate + phosphate + ADP (EC 6.3.2.12)
   enzyme: tetrahydrofolylpolyglutamate synthase activity, encoded by BRADI4G01215
7. an N10-formyltetrahydrofolate + N1-(5-phospho-β-D-ribosyl)glycinamide => a tetrahydrofolate + N2-formyl-N1-(5-phospho-β-D-ribosyl)glycinamide + H+ (EC 2.1.2.2)
   enzyme: phosphoribosylglycinamide formyltransferase activity, encoded by BRADI3G39640, BRADI5G10310
   enzyme: formyltetrahydrofolate deformylase activity, encoded by BRADI1G78480
   enzyme: methionyl-tRNA formyltransferase activity, encoded by BRADI2G46860
8. GTP + H2O => H+ + formate + 7,8-dihydroneopterin 3'-triphosphate (EC 3.5.4.16)
   enzyme: ORF, encoded by BRADI5G25070
9. a 7,8-dihydrofolate + NADPH + H+ => a tetrahydrofolate + NADP+ (EC 1.5.1.3)
   enzyme: unnamed (annotated "nucleotide biosynthetic process"), encoded by BRADI4G07810

Genes (13): BRADI3G42650, BRADI4G37970, BRADI1G15020, BRADI1G21050, BRADI1G34070, BRADI3G10127, BRADI4G01215, BRADI3G39640, BRADI1G78480, BRADI2G46860, BRADI5G10310, BRADI5G25070, BRADI4G07810

This is the pathway tetrahydrofolate biosynthesis

Identifier: FOLSYN-PWY
Pathway class: Folate Biosynthesis
Linked pathways: 5,6,7,8-tetrahydrofolate -> folate transformations I -> folate polyglutamylation I
Evidence in the reference record: computational
